Glycosylphosphatidylinositol-anchor biosynthesis in Pneumocystis carinii B80

Class: Glycolipid biosynthesis. Proteins placed by automatic annotation (unreviewed entries).

Other members. Genes: T552_03480 (A0A0W4ZAZ0), T552_03537 (A0A0W4ZBI7), T552_03379 (A0A0W4ZBJ4), T552_03109 (A0A0W4ZBT1), T552_03086 (A0A0W4ZCQ1), T552_02824 (A0A0W4ZDA2), T552_02871 (A0A0W4ZDH9), T552_01773 (A0A0W4ZJH2), T552_01431 (A0A0W4ZK95), T552_04098 (A0A0W4ZN75), T552_00627 (A0A0W4ZP46), T552_04078 (A0A0W4ZP82), T552_00690 (A0A0W4ZP95), T552_00496 (A0A0W4ZQZ6), T552_00287 (A0A0W4ZTH6)
